Urea cycle in Phainopepla nitens

Class: Nitrogen metabolism. Proteins placed by automatic annotation (unreviewed entries).

Sub-pathway: (N(omega)-L-arginino)succinate from L-aspartate and L-citrulline
Step 1 of 1: argininosuccinate synthase (EC 6.3.4.5). Genes: Ass1_1 (PHANIT_R14507, A0A7L1UD56)
  L-citrulline + L-aspartate + ATP = 2-(N(omega)-L-arginino)succinate + AMP + diphosphate + H(+) [RHEA:10932]
